Glyoxylate and dicarboxylate metabolism - Rhodococcus pyridinivorans SB3094
KEGG pathway rpy00630
Organism: Rhodococcus pyridinivorans SB3094 (Prokaryotes > Bacteria > Actinomycetota > Rhodococcus)
Projected from a reference pathway through KEGG orthologs, so not all of it need apply to this organism.
Class: Metabolism > Carbohydrate metabolism

Propanoyl-CoA metabolism, propanoyl-CoA => succinyl-CoA (module M00741, complete in this genome)
(1) Propanoyl-CoA => (S)-Methylmalonyl-CoA. ATP + Propanoyl-CoA + HCO3- <=> ADP + Orthophosphate + (S)-Methylmalonyl-CoA (R01859, EC 6.4.1.3). Catalysed by acetyl-CoA/propionyl-CoA/long-chain acyl-CoA carboxylase, biotin carboxylase, biotin carboxyl carrier protein: Y013_07795; acetyl-CoA/propionyl-CoA carboxylase carboxyl transferase subunit: Y013_06235; propionyl-CoA/long-chain acyl-CoA carboxylase carboxyl transferase subunit: Y013_07760; acyl-CoA carboxylase epsilon subunit: Y013_07765.
(2) (S)-Methylmalonyl-CoA => (R)-Methylmalonyl-CoA. (R)-Methylmalonyl-CoA <=> (S)-Methylmalonyl-CoA (R02765, EC 5.1.99.1). Catalysed by methylmalonyl-CoA/ethylmalonyl-CoA epimerase: Y013_00070.
(3) (R)-Methylmalonyl-CoA <=> Succinyl-CoA (R00833, EC 5.4.99.2). Catalysed by methylmalonyl-CoA mutase: Y013_02845, Y013_02850.

Glyoxylate cycle (module M00012, partly present)
(1) Acetyl-CoA + Oxaloacetate <=> Citrate. Citrate + CoA <=> Acetyl-CoA + H2O + Oxaloacetate (R00351, EC 2.3.3.1). Catalysed by citrate synthase: Y013_20600, gltA (Y013_20640).
(2) Citrate <=> cis-Aconitate. Citrate <=> cis-Aconitate + H2O (R01325, EC 4.2.1.3). Catalysed by aconitate hydratase: Y013_02720, Y013_23605.
(3) cis-Aconitate <=> Isocitrate. Isocitrate <=> cis-Aconitate + H2O (R01900, EC 4.2.1.3). Catalysed by aconitate hydratase: Y013_02720, Y013_23605.
(4) Isocitrate => Glyoxylate. Isocitrate <=> Succinate + Glyoxylate (R00479, EC 4.1.3.1). Catalysed by isocitrate/methylisocitrate lyase: Y013_09760.
(5) Acetyl-CoA + Glyoxylate => (S)-Malate. (S)-Malate + CoA <=> Acetyl-CoA + H2O + Glyoxylate (R00472, EC 2.3.3.9). Catalysed by malate synthase: Y013_04480. Alternatively: L-Malyl-CoA <=> Acetyl-CoA + Glyoxylate (R00473). No gene is listed for this reaction. Then: L-Malyl-CoA + H2O <=> (S)-Malate + CoA (R10612, EC 3.1.2.30). Catalysed by (3S)-malyl-CoA thioesterase: Y013_11815.
(6) (S)-Malate <=> Oxaloacetate. Reaction R00342. No gene is listed for this step.

Further reactions
- Acetyl-CoA => Acetoacetyl-CoA. 2 Acetyl-CoA <=> CoA + Acetoacetyl-CoA (R00238, EC 2.3.1.9). Catalysed by acetyl-CoA C-acetyltransferase: Y013_00075, Y013_11485, Y013_13405, Y013_18180, Y013_19210, Y013_19405, Y013_21490, Y013_24230.
- (2S)-Ethylmalonyl-CoA <=> (2R)-Ethylmalonyl-CoA (R09979, EC 5.1.99.1). Catalysed by methylmalonyl-CoA/ethylmalonyl-CoA epimerase: Y013_00070.
- 2-Phosphoglycolate => Glycolate. 2-Phosphoglycolate + H2O <=> Glycolate + Orthophosphate (R01334, EC 3.1.3.18). Catalysed by phosphoglycolate phosphatase: Y013_06175.
- Glycolate + Oxygen <=> Glyoxylate + Hydrogen peroxide (R00475, EC 1.1.3.15). Catalysed by glycolate dehydrogenase FAD-linked subunit: Y013_07860, Y013_23865.
- Hydrogen peroxide => Oxygen. 2 Hydrogen peroxide <=> Oxygen + 2 H2O (R00009, EC 1.11.1.6). Catalysed by catalase: Y013_16760, Y013_16810, Y013_18380.
- Glycine => L-Serine. 5,10-Methylenetetrahydrofolate + Glycine + H2O <=> Tetrahydrofolate + L-Serine (R00945, EC 2.1.2.1). Catalysed by glycine hydroxymethyltransferase: Y013_21870.
- Glycine => Ammonia. Glycine + Tetrahydrofolate + NAD+ <=> 5,10-Methylenetetrahydrofolate + Ammonia + CO2 + NADH + H+ (R01221, EC 1.4.1.27). Catalysed by glycine cleavage system P protein (glycine dehydrogenase): Y013_04495; dihydrolipoyl dehydrogenase: Y013_09850, Y013_12640, Y013_13970; glycine cleavage system T protein (aminomethyltransferase): Y013_06035; glycine cleavage system H protein: Y013_04520.
- Formate <=> CO2. Formate + NAD+ <=> H+ + CO2 + NADH (R00519, EC 1.17.1.9). Catalysed by formate dehydrogenase major subunit: Y013_00380, Y013_00385; formate dehydrogenase iron-sulfur subunit: Y013_00375.
- 2-Oxoglutarate + Glyoxylate => 2-Hydroxy-3-oxoadipate. 2-Hydroxy-3-oxoadipate + CO2 <=> 2-Oxoglutarate + Glyoxylate (R00474, EC 2.2.1.5). Catalysed by multifunctional 2-oxoglutarate metabolism enzyme: kgd (Y013_23100).
- Glycolate => Glyoxylate. Glycolate + Acceptor <=> Glyoxylate + Reduced acceptor (R00476, EC 1.1.99.14). Catalysed by glycolate dehydrogenase FAD-linked subunit: Y013_07860, Y013_23865.
- L-Glutamate => L-Glutamine. ATP + L-Glutamate + Ammonia <=> ADP + Orthophosphate + L-Glutamine (R00253, EC 6.3.1.2). Catalysed by glutamine synthetase: Y013_00695, Y013_06070, Y013_06095, Y013_25885, Y013_25890.
- D-Glycerate => 2-Phospho-D-glycerate. D-Glycerate + ATP <=> 2-Phospho-D-glycerate + ADP (R08572, EC 2.7.1.165). Catalysed by glycerate 2-kinase: Y013_02475, Y013_23275, Y013_23750.
- Acetate => Acetyl-CoA. ATP + Acetate + CoA <=> AMP + Diphosphate + Acetyl-CoA (R00235, EC 6.2.1.1). Catalysed by acetyl-CoA synthetase: Y013_01195, Y013_18500, Y013_25910.
- N-Formylderivatives => Formate. Formamide + H2O <=> Formate + Ammonia (R00524, EC 3.5.1.49). Catalysed by formamidase: Y013_22020.
- N-Formylderivatives => Formate. 10-Formyltetrahydrofolate + H2O <=> Formate + Tetrahydrofolate (R00944, EC 3.5.1.10). Catalysed by formyltetrahydrofolate deformylase: Y013_09560.

Modules complete in this genome
- Propanoyl-CoA metabolism, propanoyl-CoA => succinyl-CoA (M00741)
- Glycine cleavage system (M00621)
